N-acetylneuraminate metabolism in Scophthalmus maximus

Class: Amino-sugar metabolism. Proteins placed by automatic annotation (unreviewed entries).

Member: N-acylneuraminate cytidylyltransferase (EC 2.7.7.43). Genes: SMAX5B_007085 (A0A2U9B0A3)
  an N-acylneuraminate + CTP = a CMP-N-acyl-beta-neuraminate + diphosphate [RHEA:11344]
